# Folate transport and metabolism - Segatella hominis
KEGG pathway shoi04981
Organism: Segatella hominis (Prokaryotes > Bacteria > Bacteroidota > Segatella)
Projected from a reference pathway through KEGG orthologs, so not all of it need apply to this organism.
Only part of this genome's gene assignments is listed here.
Class: Organismal Systems > Digestive system

Genes:
metH (KUA50_005260): methionine synthase [K00548; EC 2.1.1.13]
glyA (KUA50_002750): serine hydroxymethyltransferase [K00600; EC 2.1.2.1]
